Multi-process regulation > circadian clock system > evening element regulation
Digitaria exilis, MapMan bin assignment (PLAZA 5.0)

Identifier: 27.1.6
Parent bin: Multi-process regulation > circadian clock system
Child terms with annotated genes: Multi-process regulation > circadian clock system > evening element regulation > transcriptional co-activator (LNK) (2); Multi-process regulation > circadian clock system > evening element regulation > clock factor (REVEILLE) (3); Multi-process regulation > circadian clock system > evening element regulation > Evening Complex (EC) (7)

Multi-process regulation > circadian clock system > evening element regulation > transcriptional co-activator (LNK) (2):
Dexi5A01G0016300, Dexi5B01G0016550

Multi-process regulation > circadian clock system > evening element regulation > clock factor (REVEILLE) (3):
Dexi1A01G0023310 Dexi1B01G0022310 Dexi4B01G0019840

Multi-process regulation > circadian clock system > evening element regulation > Evening Complex (EC) (7):
- Dexi2B01G0015720
- Dexi3B01G0014800
- Dexi5B01G0018100
- Dexi5B01G0039890
- DexiUA01G0012750
- Dexi2A01G0016770
- Dexi5A01G0017730
